Translation factors in Hirschia baltica ATCC 49814

Genome GCF_000023785.1 (Alphaproteobacteria); 11 of 21 orthologous groups present.

- TufA, Translation elongation factor EF-Tu, a GTPase (COG0050): HBAL_RS10465 (WP_015827918.1, 397 aa)
- Pth, Peptidyl-tRNA hydrolase (COG0193; EC 3.1.1.29): HBAL_RS03830 (WP_015826605.1, 230 aa)
  an N-acyl-L-alpha-aminoacyl-tRNA + H2O = an N-acyl-L-amino acid + a tRNA + H(+)
- PrfA, Protein chain release factor RF1 (COG0216): HBAL_RS04095 (WP_015826657.1, 359 aa)
- Efp, Translation elongation factor P (EF-P)/translation initiation factor 5A (eIF-5A) (COG0231): HBAL_RS00160 (WP_012777891.1, 190 aa)
- Tsf, Translation elongation factor EF-Ts (COG0264): HBAL_RS08600 (WP_015827554.1, 309 aa)
- InfC, Translation initiation factor IF-3 (COG0290): HBAL_RS00310 (WP_012777921.1, 179 aa)
- InfA, Translation initiation factor IF-1 (COG0361): HBAL_RS08850 (WP_015827604.1, 72 aa)
- FusA, Translation elongation factor EF-G, a GTPase (COG0480): HBAL_RS10470 (WP_015827919.1, 698 aa)
- InfB, Translation initiation factor IF-2, a GTPase (COG0532): HBAL_RS15400 (WP_015828881.1, 897 aa)
- PrfB, Protein chain release factor PrfB (COG1186): HBAL_RS09500 (WP_015827728.1, 370 aa), HBAL_RS09910 (WP_015827809.1, 138 aa)
- PrfC, Peptide chain release factor RF-3 (COG4108): HBAL_RS06190 (WP_015827081.1, 535 aa)
Not found in this genome: SUI1 (COG0023), SUI2 (COG1093), GCD2 (COG1184), eRF1 (COG1503), GCD7 (COG1601), TIF6 (COG1976), EFB1 (COG2092), SelB (COG3276), TEF1 (COG5256), GCD11 (COG5257)
